(R,R)-butane-2,3-diol biosynthesis in Dissoconium aciculare CBS 342.82

Class: Polyol metabolism. Proteins placed by automatic annotation (unreviewed entries).

Sub-pathway: (R,R)-butane-2,3-diol from pyruvate
Step 2 of 3: acetolactate decarboxylase (EC 4.1.1.5). Genes: K489DRAFT_431220 (A0A6J3MAN3), K489DRAFT_378019 (A0A6J3MF29)
  (2S)-2-acetolactate + H(+) = (R)-acetoin + CO2 [RHEA:21580]
